Proline degradation in Pseudomonas aeruginosa PAO1

Genome GCF_000006765.1 (Gammaproteobacteria); 2 of 2 orthologous groups present.

- AdhE, Succinate-semialdehyde dehydrogenase (COG1012; EC 1.2.1.16): PA0130 (NP_248820.1, 497 aa), PA0219 (NP_248910.1, 496 aa), PA0265 (NP_248956.1, 483 aa), PA0366 (NP_249057.1, 476 aa), PA0747 (NP_249438.1, 502 aa), PA0898 (NP_249589.1, 488 aa), PA1027 (NP_249718.1, 529 aa), PA1253 (NP_249944.1, 526 aa), PA1984 (NP_250674.1, 506 aa), PA2125 (NP_250815.1, 482 aa), PA2217 (NP_250907.1, 527 aa), PA2323 (NP_251013.1, 541 aa), PA3504 (NP_252194.1, 494 aa), PA3570 (NP_252260.1, 497 aa), PA4022 (NP_252711.1, 506 aa), PA4073 (NP_252762.1, 495 aa), PA4123 (NP_252812.1, 486 aa), PA4189 (NP_252878.1, 496 aa), PA4899 (NP_253586.1, 489 aa), PA5312 (NP_253999.1, 497 aa), PA5373 (NP_254060.1, 490 aa)
- PutA, Proline dehydrogenase (COG0506; EC 1.5.5.2): PA0782 (NP_249473.1, 1060 aa)
